# Protein biosynthesis > aminoacyl-tRNA synthetase activities > leucine-tRNA ligase

Organism: Brassica napus
Source: MapMan bin assignment (PLAZA 5.0)

Genes assigned to this bin (5):
A03p29960, A09p65400, C03p36250, C05p07670, C08p49360

Identifier: 17.2.12
Parent bin: Protein biosynthesis > aminoacyl-tRNA synthetase activities
